Glutathione metabolism - Shigella boydii CDC 3083-94 (serotype 18)
KEGG pathway sbc00480
Organism: Shigella boydii CDC 3083-94 (serotype 18) (Prokaryotes > Bacteria > Enterobacteria > Shigella)
Genes are placed on KEGG's reference pathway by orthology. The organism may not use every step.
Class: Metabolism > Metabolism of other amino acids

Glutathione biosynthesis, glutamate => glutathione (module M00118, complete in this genome)
1) L-Glutamate => gamma-L-Glutamyl-L-cysteine. ATP + L-Glutamate + L-Cysteine <=> ADP + Orthophosphate + gamma-L-Glutamyl-L-cysteine (R00894, EC 6.3.2.2). Catalysed by glutamate---cysteine ligase: gshA (SbBS512_E3188); glutamate---cysteine ligase / carboxylate-amine ligase: ybdK (SbBS512_E0476).
2) gamma-L-Glutamyl-L-cysteine => Glutathione. ATP + gamma-L-Glutamyl-L-cysteine + Glycine <=> ADP + Orthophosphate + Glutathione (R00497, EC 6.3.2.3). Catalysed by glutathione synthase: gshB (SbBS512_E3379).

Further reactions
  5-Oxoproline => L-Glutamate. ATP + 5-Oxoproline + 2 H2O <=> ADP + Orthophosphate + L-Glutamate (R00251, EC 3.5.2.9). Catalysed by 5-oxoprolinase (ATP-hydrolysing) subunit A: SbBS512_E0630; 5-oxoprolinase (ATP-hydrolysing) subunit B: SbBS512_E0628; 5-oxoprolinase (ATP-hydrolysing) subunit C: SbBS512_E0629.
  NADPH + Glutathione disulfide => NADP+ + Glutathione. 2 Glutathione + NADP+ <=> Glutathione disulfide + NADPH + H+ (R00115, EC 1.8.1.7). Catalysed by glutathione reductase (NADPH): gor (SbBS512_E3822).
  Glutathione => Glutathione disulfide. Hydrogen peroxide + 2 Glutathione <=> Glutathione disulfide + 2 H2O (R00274, EC 1.11.1.9). Catalysed by glutathione peroxidase: btuE (SbBS512_E1914).
  Cys-Gly => Glycine + L-Cysteine. Cys-Gly + H2O <=> L-Cysteine + Glycine (R00899, EC 3.4.11.1, 3.4.11.2, 3.4.11.23, 3.4.13.-). Catalysed by leucyl aminopeptidase: pepA (SbBS512_E4821); aminopeptidase N: pepN (SbBS512_E2386); dipeptidase D: pepD (SbBS512_E0234); PepB aminopeptidase: pepB (SbBS512_E2898).
  Spermidine + Glutathione => Glutathionylspermidine. ATP + Glutathione + Spermidine <=> ADP + Orthophosphate + Glutathionylspermidine (R01917, EC 6.3.1.8). Catalysed by glutathionylspermidine amidase/synthetase: gsp (SbBS512_E3415).
  Glutathionylspermidine => Spermidine + Glutathione. Glutathionylspermidine + H2O <=> Glutathione + Spermidine (R01918, EC 3.5.1.78). Catalysed by glutathionylspermidine amidase/synthetase: gsp.
  RX + Glutathione => R-S-Glutathione. RX + Glutathione <=> Halide + R-S-Glutathione (R03522, EC 2.5.1.18). Catalysed by glutathione S-transferase: gst (SbBS512_E1825), SbBS512_E2508, SbBS512_E2677.
  R-S-Cysteinylglycine => S-Substituted L-cysteine + Glycine. R-S-Cysteinylglycine + H2O <=> S-Substituted L-cysteine + Glycine (R04951, EC 3.4.11.1, 3.4.11.2, 3.4.11.23, 3.4.13.-). Catalysed by leucyl aminopeptidase: pepA; aminopeptidase N: pepN; dipeptidase D: pepD; PepB aminopeptidase: pepB.
  Glutathione <=> Cys-Gly + 5-Oxoproline (R11861, EC 4.3.2.7). Catalysed by glutathione-specific gamma-glutamylcyclotransferase: SbBS512_E1385.
  NADP+ => NADPH. Isocitrate + NADP+ <=> 2-Oxoglutarate + CO2 + NADPH + H+ (R00267, EC 1.1.1.42). Catalysed by isocitrate dehydrogenase: icd (SbBS512_E1315).
  NADP+ => NADPH. 6-Phospho-D-gluconate + NADP+ <=> D-Ribulose 5-phosphate + CO2 + NADPH + H+ (R01528, EC 1.1.1.44). Catalysed by 6-phosphogluconate dehydrogenase: gnd (SbBS512_E1202).
  NADP+ => NADPH. beta-D-Glucose 6-phosphate + NADP+ <=> D-Glucono-1,5-lactone 6-phosphate + NADPH + H+ (R02736, EC 1.1.1.363, 1.1.1.49). Catalysed by glucose-6-phosphate 1-dehydrogenase: zwf (SbBS512_E2127).
  Putrescine => Spermidine. S-Adenosylmethioninamine + Putrescine <=> 5'-Methylthioadenosine + Spermidine (R01920, EC 2.5.1.16). Catalysed by spermidine synthase: speE (SbBS512_E0114).
  Cadaverine => Aminopropylcadaverine. S-Adenosylmethioninamine + Cadaverine <=> 5'-Methylthioadenosine + Aminopropylcadaverine (R08359, EC 2.5.1.16). Catalysed by spermidine synthase: speE.

Modules complete in this genome
  Glutathione biosynthesis, glutamate => glutathione (M00118)
